Leucopelargonidin and leucocyanidin biosynthesis

Organism: Camelina sativa
Source: Plant Reactome R-CST-1119415

Inferred computationally, by protein orthology, from the curated rice pathway; names of forms and residue numbers follow that pathway's proteins.

Part of: Secondary metabolism

Steps (the source gives no order):

Step 1: dihydrokaempferol + NADPH + H+ + O2 -> dihydroquercetin + NADP+ + H2O
Reaction: dihydrokaempferol + NADPH + H+ + O2 => dihydroquercetin + NADP+ + H2O
Compartment: cytosol
Enzyme or catalyst: Homologues of flavonoid-3-hydroxylase (LOC_OS10G16974.1), flavonoid 3'-monooxygenase activity (EC 1.14.14.82)
Where:
  dihydroquercetin = (+)-taxifolin
  Homologues of flavonoid-3-hydroxylase (LOC_OS10G16974.1) = any of LOC104708304, LOC104769003, LOC104734816

Step 2: eriodictyol+O2+alpha-ketoglutarate->dihydroquercetin+CO2+succinate
Reaction: eriodictyol + O2 + 2OG => dihydroquercetin + CO2 + SUCCA
Compartment: cytosol
Enzyme or catalyst: Homologues of Flavanone-3-hydroxylase, putative (LOC_Os04g56700.1), flavanone 3-dioxygenase activity (EC 1.14.11.9)
Where:
  2OG = 2-oxoglutarate(2-)
  SUCCA = succinate(2-)
  Homologues of Flavanone-3-hydroxylase, putative (LOC_Os04g56700.1) = any of LOC104711665, LOC104780958, LOC104791360

Genes (6): LOC104708304, LOC104711665, LOC104734816, LOC104769003, LOC104780958, LOC104791360